# Cupriavidus sp. H18C1

Carbohydrate-active enzymes of this genome, by CAZy family (locus or protein name [GenBank protein]).
Taxonomy ID: 3241601
Lineage: cellular organisms; Bacteria; Pseudomonadati; Pseudomonadota; Betaproteobacteria; Burkholderiales; Burkholderiaceae; Cupriavidus; unclassified Cupriavidus
Glycoside Hydrolases (GH) in 31 proteins; GlycosylTransferases (GT) in 55 proteins; Carbohydrate Esterases (CE) in 5 proteins; Carbohydrate-Binding Modules (CBM) in 7 proteins

GH2
  OJJOAM_003658 [XQU70869.1]
GH3
  OJJOAM_004557 [XQU71768.1]
  OJJOAM_002871 [XQU70140.1]
GH8
  OJJOAM_002916 [XQU70185.1]
GH13
  OJJOAM_001623 (fragment) [XQU68892.1]
  OJJOAM_004064 [XQU71275.1]
  OJJOAM_004053 (fragment) [XQU71264.1]
  OJJOAM_002680 [XQU69949.1]
  OJJOAM_002679 [XQU69948.1]
GH15
  OJJOAM_001327 [XQU68596.1]
GH19
  OJJOAM_000948 (fragment) [XQU68217.1]
GH23
  OJJOAM_001110 [XQU68379.1]
  OJJOAM_002285 [XQU69554.1]
  OJJOAM_004238 [XQU71449.1]
  OJJOAM_001567 [XQU68836.1]
GH23+CBM50+CBM50
  OJJOAM_002943 [XQU70212.1]
GH37
  OJJOAM_004383 (fragment) [XQU71594.1]
GH68
  OJJOAM_004365 [XQU71576.1]
GH73
  OJJOAM_003446 [XQU70657.1]
GH77
  OJJOAM_004061 [XQU71272.1]
GH102
  OJJOAM_002225 (fragment) [XQU69494.1]
GH103
  OJJOAM_000901 [XQU68170.1]
GH104
  OJJOAM_000245 [XQU67514.1]
GH176
  OJJOAM_003964 [XQU71175.1]
GH186
  OJJOAM_004139 (fragment) [XQU71350.1]
GHnc+GH13
  OJJOAM_004065 [XQU71276.1]
GT2
  OJJOAM_001159 [XQU68428.1]
  OJJOAM_000875 [XQU68144.1]
  OJJOAM_004878 [XQU72089.1]
  OJJOAM_001156 [XQU68425.1]
  OJJOAM_000872 (fragment) [XQU68141.1]
  OJJOAM_002703 [XQU69972.1]
  OJJOAM_001149 [XQU68418.1]
  OJJOAM_003671 (fragment) [XQU70882.1]
  OJJOAM_004192 [XQU71403.1]
  OJJOAM_005002 [XQU72213.1]
  OJJOAM_003681 [XQU70892.1]
  OJJOAM_002912 [XQU70181.1]
  OJJOAM_004204 [XQU71415.1]
  OJJOAM_002219 [XQU69488.1]
  OJJOAM_002152 [XQU69421.1]
GT2+GT2
  OJJOAM_001155 [XQU68424.1]
GT4
  OJJOAM_003674 [XQU70885.1]
  OJJOAM_000770 [XQU68039.1]
  OJJOAM_001132 [XQU68401.1]
  OJJOAM_003678 [XQU70889.1]
  OJJOAM_001157 [XQU68426.1]
  OJJOAM_003672 [XQU70883.1]
  OJJOAM_003965 (fragment) [XQU71176.1]
  OJJOAM_003669 (fragment) [XQU70880.1]
  OJJOAM_004289 [XQU71500.1]
  OJJOAM_000873 [XQU68142.1]
  OJJOAM_004999 [XQU72210.1]
  OJJOAM_004996 [XQU72207.1]
  OJJOAM_001134 [XQU68403.1]
  OJJOAM_001136 (fragment) [XQU68405.1]
GT4+GT2
  OJJOAM_001143 (fragment) [XQU68412.1]
GT5
  OJJOAM_004056 [XQU71267.1]
GT9
  OJJOAM_005000 (fragment) [XQU72211.1]
  OJJOAM_002932 [XQU70201.1]
  OJJOAM_001130 [XQU68399.1]
  OJJOAM_002576 [XQU69845.1]
  OJJOAM_005004 [XQU72215.1]
  OJJOAM_005001 (fragment) [XQU72212.1]
GT19
  OJJOAM_000094 [XQU67363.1]
GT20
  OJJOAM_001326 [XQU68595.1]
GT21
  OJJOAM_004945 [XQU72156.1]
GT28
  OJJOAM_002257 [XQU69526.1]
GT30
  OJJOAM_001129 [XQU68398.1]
GT35
  OJJOAM_004057 (fragment) [XQU71268.1]
GT51
  OJJOAM_002332 [XQU69601.1]
  OJJOAM_001873 [XQU69142.1]
  OJJOAM_002091 [XQU69360.1]
  OJJOAM_004048 [XQU71259.1]
  OJJOAM_002649 [XQU69918.1]
GT83
  OJJOAM_004206 [XQU71417.1]
GT104
  OJJOAM_002873 (fragment) [XQU70142.1]
GT119
  OJJOAM_002255 [XQU69524.1]
  OJJOAM_001722 [XQU68991.1]
GT121
  OJJOAM_000874 (fragment) [XQU68143.1]
CE4
  OJJOAM_001406 [XQU68675.1]
  OJJOAM_000794 [XQU68063.1]
  OJJOAM_004183 [XQU71394.1]
CE4+GH153
  OJJOAM_002218 [XQU69487.1]
CE11
  OJJOAM_002264 [XQU69533.1]
CBM48+GH13
  OJJOAM_004055 [XQU71266.1]
  OJJOAM_004062 [XQU71273.1]
  OJJOAM_004063 [XQU71274.1]
CBM50
  OJJOAM_000757 [XQU68026.1]
  OJJOAM_003012 [XQU70281.1]
  OJJOAM_000639 [XQU67908.1]